A KEGG organism pathway
Organism: Cyclobacterium amurskyense (Prokaryotes > Bacteria > Bacteroidota > Cyclobacterium)
Genes are placed on KEGG's reference pathway by orthology. The organism may not use every step.
Only part of this genome's gene assignments is listed here.

[Genes]
- CA2015_4257: Glycosyl hydrolase BNR repeat-containing protein [K01186; EC 3.2.1.18]
- CA2015_2131: Coagulation factor 5/8 type domain protein [K01206; EC 3.2.1.51]
- CA2015_2295: Glycoside hydrolase family 29 (Alpha-L-fucosidase) [K01206; EC 3.2.1.51]
- CA2015_3364: Alpha-L-fucosidase [K01206; EC 3.2.1.51]
- CA2015_4934: Beta-hexosaminidase [K12373; EC 3.2.1.52]

The pathway described above: Other glycan degradation - Cyclobacterium amurskyense
KEGG pathway camu00511
Class: Metabolism > Glycan biosynthesis and metabolism
